Pathway: Thiamine metabolism - Paenibacillus bovis
KEGG pathway pbv00730
Organism: Paenibacillus bovis (Prokaryotes > Bacteria > Bacilli > Paenibacillus)
Projected from a reference pathway through KEGG orthologs, so not all of it need apply to this organism.
Class: Metabolism > Metabolism of cofactors and vitamins

## Thiamine salvage pathway, HMP/HET => TMP (module M00899, complete in this genome)
1. 5-(2-Hydroxyethyl)-4-methylthiazole => 4-Methyl-5-(2-phosphooxyethyl)thiazole. ATP + 5-(2-Hydroxyethyl)-4-methylthiazole <=> ADP + 4-Methyl-5-(2-phosphooxyethyl)thiazole (R04448, EC 2.7.1.50). Catalysed by hydroxyethylthiazole kinase: AR543_06175.
2. New starting compound: 4-Amino-5-hydroxymethyl-2-methylpyrimidine => 4-Amino-2-methyl-5-(phosphooxymethyl)pyrimidine. ATP + 4-Amino-5-hydroxymethyl-2-methylpyrimidine <=> ADP + 4-Amino-2-methyl-5-(phosphooxymethyl)pyrimidine (R03471, EC 2.7.1.49). Catalysed by hydroxymethylpyrimidine/phosphomethylpyrimidine kinase: AR543_06180.
3. 4-Amino-2-methyl-5-(phosphooxymethyl)pyrimidine => 4-Amino-5-hydroxymethyl-2-methylpyrimidine diphosphate. ATP + 4-Amino-2-methyl-5-(phosphooxymethyl)pyrimidine <=> ADP + 4-Amino-5-hydroxymethyl-2-methylpyrimidine diphosphate (R04509, EC 2.7.4.7). Catalysed by hydroxymethylpyrimidine/phosphomethylpyrimidine kinase: AR543_06180.
4. 4-Amino-5-hydroxymethyl-2-methylpyrimidine diphosphate + 4-Methyl-5-(2-phosphooxyethyl)thiazole => Thiamin monophosphate. 4-Amino-5-hydroxymethyl-2-methylpyrimidine diphosphate + 4-Methyl-5-(2-phosphooxyethyl)thiazole <=> Diphosphate + Thiamin monophosphate (R03223, EC 2.5.1.3). Catalysed by thiamine-phosphate pyrophosphorylase: AR543_06185.

## Thiamine biosynthesis, prokaryotes, AIR (+ DXP/glycine) => TMP/TPP (module M00895, partly present)
1. Sulfur-carrier protein => Adenylyl-[sulfur-carrier protein]. Sulfur-carrier protein + ATP <=> Adenylyl-[sulfur-carrier protein] + Diphosphate (R07459, EC 2.7.7.73). Catalysed by sulfur carrier protein ThiS adenylyltransferase: AR543_15185.
2. Adenylyl-[sulfur-carrier protein] => Thiocarboxy-[sulfur-carrier protein]. [Enzyme]-S-sulfanylcysteine + Adenylyl-[sulfur-carrier protein] + Reduced acceptor <=> AMP + Thiocarboxy-[sulfur-carrier protein] + [Enzyme]-cysteine + Acceptor (R07461, EC 2.8.1.4). Catalysed by tRNA uracil 4-sulfurtransferase: AR543_17995.
3. New starting compound: Glycine => Iminoglycine. Glycine + Oxygen <=> Iminoglycine + Hydrogen peroxide (R07463, EC 1.4.3.19). Catalysed by glycine oxidase: AR543_15200.
4. 1-Deoxy-D-xylulose 5-phosphate + Iminoglycine + Thiocarboxy-[sulfur-carrier protein] => 2-[(2R,5Z)-2-Carboxy-4-methylthiazol-5(2H)-ylidene]ethyl phosphate. 1-Deoxy-D-xylulose 5-phosphate + Iminoglycine + Thiocarboxy-[sulfur-carrier protein] <=> 2-[(2R,5Z)-2-Carboxy-4-methylthiazol-5(2H)-ylidene]ethyl phosphate + Sulfur-carrier protein + 2 H2O (R10247, EC 2.8.1.10). Catalysed by thiazole synthase: AR543_15190.
5. 2-[(2R,5Z)-2-Carboxy-4-methylthiazol-5(2H)-ylidene]ethyl phosphate <=> 2-(2-Carboxy-4-methylthiazol-5-yl)ethyl phosphate (R09977, EC 5.3.99.10). Catalysed by thiazole tautomerase (transcriptional regulator TenI): AR543_15205.
6. New starting compound: Aminoimidazole ribotide => 4-Amino-2-methyl-5-(phosphooxymethyl)pyrimidine. Aminoimidazole ribotide + S-Adenosyl-L-methionine <=> 4-Amino-2-methyl-5-(phosphooxymethyl)pyrimidine + 5'-Deoxyadenosine + L-Methionine + Formate + CO (R03472, EC 4.1.99.17). Catalysed by phosphomethylpyrimidine synthase: AR543_04065.
7. 4-Amino-2-methyl-5-(phosphooxymethyl)pyrimidine => 4-Amino-5-hydroxymethyl-2-methylpyrimidine diphosphate. Reaction R04509 (AR543_06180), as in step 3 of module M00899.
8. 4-Amino-5-hydroxymethyl-2-methylpyrimidine diphosphate + 2-(2-Carboxy-4-methylthiazol-5-yl)ethyl phosphate => Thiamin monophosphate. 4-Amino-5-hydroxymethyl-2-methylpyrimidine diphosphate + 2-(2-Carboxy-4-methylthiazol-5-yl)ethyl phosphate <=> Thiamin monophosphate + Diphosphate + CO2 (R10712, EC 2.5.1.3). Catalysed by thiamine-phosphate pyrophosphorylase: AR543_06185.
9. Thiamin monophosphate => Thiamin diphosphate. Reaction R00617. No gene is listed for this step.

## Further reactions
- Thiamin monophosphate => Thiamine. Thiamin monophosphate + H2O <=> Thiamine + Orthophosphate (R02135, EC 3.1.3.1, 3.1.3.100). Catalysed by alkaline phosphatase: AR543_01135, AR543_04060; ribosome biogenesis GTPase / thiamine phosphate phosphatase: AR543_13230, AR543_17395.
- Thiamine => Thiamin diphosphate. ATP + Thiamine <=> AMP + Thiamin diphosphate (R00619, EC 2.7.6.2). Catalysed by thiamine pyrophosphokinase: AR543_15180.
- Thiamin diphosphate => Thiamin monophosphate. Thiamin diphosphate + H2O <=> Thiamin monophosphate + Orthophosphate (R00615, EC 3.6.1.-). Catalysed by ribosome biogenesis GTPase / thiamine phosphate phosphatase: AR543_13230, AR543_17395.
- Thiamin diphosphate => Thiamin triphosphate. Thiamin diphosphate + ADP <=> Thiamin triphosphate + AMP (R11319, EC 2.7.4.3). Catalysed by adenylate kinase: AR543_21850.
- Thiamine => 4-Amino-5-hydroxymethyl-2-methylpyrimidine + 5-(2-Hydroxyethyl)-4-methylthiazole. Thiamine + H2O <=> 4-Amino-5-hydroxymethyl-2-methylpyrimidine + 5-(2-Hydroxyethyl)-4-methylthiazole + H+ (R02133, EC 3.5.99.2). Catalysed by thiaminase (transcriptional activator TenA): AR543_01795.
- 4-Amino-5-aminomethyl-2-methylpyrimidine => 4-Amino-5-hydroxymethyl-2-methylpyrimidine. 4-Amino-5-aminomethyl-2-methylpyrimidine + H2O <=> 4-Amino-5-hydroxymethyl-2-methylpyrimidine + Ammonia (R09993, EC 3.5.99.2). Catalysed by thiaminase (transcriptional activator TenA): AR543_01795.
- D-Glyceraldehyde 3-phosphate + Pyruvate => 1-Deoxy-D-xylulose 5-phosphate. Pyruvate + D-Glyceraldehyde 3-phosphate <=> 1-Deoxy-D-xylulose 5-phosphate + CO2 (R05636, EC 2.2.1.7). Catalysed by 1-deoxy-D-xylulose-5-phosphate synthase: AR543_16930.
- [Enzyme]-cysteine + L-Cysteine => [Enzyme]-S-sulfanylcysteine. [Enzyme]-cysteine + L-Cysteine <=> [Enzyme]-S-sulfanylcysteine + L-Alanine (R07460, EC 2.8.1.7). Catalysed by cysteine desulfurase: AR543_19640, AR543_18000.

## Modules complete in this genome
- Thiamine salvage pathway, HMP/HET => TMP (M00899)
